Lysine biosynthesis in Robiginitalea biformata HTCC2501

Genome GCF_000024125.1 (Bacteroidota); 10 of 12 orthologous groups present.

- MetL1, Aspartate kinase (COG0527; EC 2.7.2.4): RB2501_RS01765 (WP_015753000.1, 416 aa), RB2501_RS09380 (WP_015754555.1, 812 aa), RB2501_RS15505 (WP_041327940.1, 1134 aa)
- Asd, Aspartate-semialdehyde dehydrogenase (COG0136; EC 1.2.1.11): RB2501_RS03990 (WP_015753463.1, 329 aa)
- DapA, 4-hydroxy-tetrahydrodipicolinate synthase (COG0329; EC 4.3.3.7): RB2501_RS12305 (WP_015755168.1, 297 aa), RB2501_RS13270 (WP_015755365.1, 306 aa)
- DapB, 4-hydroxy-tetrahydrodipicolinate reductase (COG0289; EC 1.17.1.8): RB2501_RS14035 (WP_015755521.1, 233 aa)
- DapD, Tetrahydrodipicolinate N-succinyltransferase (COG2171; EC 2.3.1.117): RB2501_RS07985 (WP_015754266.1, 271 aa)
- AbgB, N-acetyldiaminopimelate deacetylase (COG1473; EC 3.5.1.47): RB2501_RS09075 (WP_015754493.1, 470 aa), RB2501_RS10115 (WP_015754703.1, 476 aa), RB2501_RS10840 (WP_015754860.1, 426 aa)
- DapF, Diaminopimelate epimerase (COG0253; EC 5.1.1.7): RB2501_RS12400 (WP_316905898.1, 263 aa)
- LysA, Diaminopimelate decarboxylase (COG0019; EC 4.1.1.20): RB2501_RS07875 (WP_015754243.1, 420 aa)
- LysX, LysW-2-aminoadipate ligase (COG0189; EC 6.3.2.43): RB2501_RS01930 (WP_015753034.1, 457 aa), RB2501_RS10990 (WP_083760718.1, 343 aa)
- Saccharopine reductase, EC 1.5.1.10 (COG1748): RB2501_RS04915 (WP_015753651.1, 457 aa)
Not found in this genome: ARO8 (COG1167), Lys2b (COG3320)
